Hematopoietic cell lineage - Phocoena phocoena (harbor porpoise)
KEGG pathway pphc04640
Organism: Phocoena phocoena (harbor porpoise) (Eukaryotes > Animals > Mammals > Artiodactyla)
Projected from a reference pathway through KEGG orthologs, so not all of it need apply to this organism.
Only part of this genome's gene assignments is listed here.
Class: Organismal Systems > Immune system

## Genes
DNTT (136136256): DNA nucleotidylexotransferase [K00977; EC 2.7.7.31]
CD38 (136123225): ADP-ribosyl cyclase 1 [K01242; EC 3.2.2.6, 2.4.99.20]
MME (136122723): neprilysin [K01389; EC 3.4.24.11]
TNF (136130037): (RefSeq) tumor necrosis factor [K03156]
CD55 (136118074): decay accelerating factor [K04006]
CD59 (136127595): CD59 antigen [K04008]
CR1 (136118068): complement component (3b/4b) receptor 1 [K04011]
CR2 (136118943): complement receptor type 2 [K04012]
IL1A (136133449): (RefSeq) interleukin-1 alpha [K04383]
IL1R1 (136133724): (RefSeq) interleukin-1 receptor type 1 isoform X1 [K04386]
IL1R2 (136134048): (RefSeq) interleukin-1 receptor type 2 [K04387]
CD14 (136119893): monocyte differentiation antigen CD14 [K04391]
IL1B (136134031): (RefSeq) interleukin-1 beta isoform X1 [K04519]
IL3 (136120242): (RefSeq) interleukin-3 [K04736]
IL6R (136137436): (RefSeq) interleukin-6 receptor subunit alpha [K05055]
IL11RA (136124515): (RefSeq) interleukin-11 receptor subunit alpha [K05056]
CSF3R (136131599): (RefSeq) granulocyte colony-stimulating factor receptor [K05061]
CSF2RA (136142738): (RefSeq) granulocyte-macrophage colony-stimulating factor receptor subunit alpha [K05066]
IL5RA (136129086): (RefSeq) interleukin-5 receptor subunit alpha [K05067]
IL2RA (136118773): (RefSeq) interleukin-2 receptor subunit alpha [K05068]
IL4R (136134904): (RefSeq) interleukin-4 receptor subunit alpha isoform X1 [K05071]
IL7R (136120778): (RefSeq) interleukin-7 receptor subunit alpha isoform X1 [K05072]
EPOR (136120952): (RefSeq) erythropoietin receptor [K05079]
CSF1R (136121674): macrophage colony-stimulating factor 1 receptor [K05090; EC 2.7.10.1]
KIT (136123704): proto-oncogene tyrosine-protein kinase Kit [K05091; EC 2.7.10.1]
FLT3 (136137875): fms-related tyrosine kinase 3 [K05092; EC 2.7.10.1]
IL6 (136128097): (RefSeq) interleukin-6 isoform X1 [K05405]
IL11 (136141501): (RefSeq) interleukin-11 [K05417]
CSF3 (136138480): (RefSeq) granulocyte colony-stimulating factor [K05423]
CSF2 (136120053): (RefSeq) granulocyte-macrophage colony-stimulating factor [K05427]
IL5 (136120695): (RefSeq) interleukin-5 [K05428]
IL4 (136121431): (RefSeq) interleukin-4 [K05430]
IL7 (136136858): (RefSeq) interleukin-7 isoform X1 [K05431]
EPO (136134701): (RefSeq) erythropoietin [K05437]
CSF1 (136122229): (RefSeq) macrophage colony-stimulating factor 1 isoform X1 [K05453]
FLT3LG (136140527): (RefSeq) fms-related tyrosine kinase 3 ligand isoform X1 [K05454]
KITLG (136131494): (RefSeq) kit ligand isoform X1 [K05461]
CD44 (136127325): CD44 antigen [K06256]
136128251: platelet glycoprotein 4 [K06259]
GP5 (136122905): platelet glycoprotein V [K06260]
GP1BA (136138955): platelet glycoprotein Ib alpha chain [K06261]
GP1BB (136132589): platelet glycoprotein Ib beta chain [K06262]
GP9 (136129001): platelet glycoprotein IX [K06263]
136138620: T-cell surface glycoprotein CD1 [K06448]
CD2 (136135334): T-cell surface glycoprotein CD2 [K06449]
CD3D (136127267): T-cell surface glycoprotein CD3 delta chain [K06450]
CD3E (136126498): T-cell surface glycoprotein CD3 epsilon chain [K06451]
CD3G (136127186): T-cell surface glycoprotein CD3 gamma chain [K06452]
CD4 (136130519): T-cell surface glycoprotein CD4 [K06454]
CD5 (136127129): T-cell surface glycoprotein CD5 [K06455]
CD8A (136133858): T-cell surface glycoprotein CD8 alpha chain [K06458]
CD8B (136133871): T-cell surface glycoprotein CD8 beta chain [K06459]
CD9 (136130455): CD9 antigen [K06460]
ITGAM (136135272): integrin alpha M [K06461]
CD19 (136134601): B-lymphocyte antigen CD19 [K06465]
136127498: B-lymphocyte antigen CD20 [K06466]
CD22 (136140272): CD22 antigen [K06467]
136140620: CD33 antigen [K06473]
CD34 (136126957): CD34 antigen [K06474]
ITGA2B (136137975): integrin alpha 2B [K06476]
ITGA1 (136120155): integrin alpha 1 [K06480]
ITGA2 (136119964): integrin alpha 2 [K06481]
ITGA3 (136138145): integrin alpha 3 [K06482]
ITGA4 (136125506): integrin alpha 4 [K06483]
ITGA5 (136131197): integrin alpha 5 [K06484]
ITGA6 (136126007): integrin alpha 6 [K06485]
ITGB3 (136138537): integrin beta 3 [K06493]
TFRC (136122386): transferrin receptor [K06503]
THPO (136122436): (RefSeq) thrombopoietin isoform X1 [K06854]
136143288: immunoglobulin heavy chain [K06856]
ANPEP (136142733): aminopeptidase N [K11140; EC 3.4.11.2]
